Organism: Desulfovibrio piger. Proteins placed by automatic annotation (unreviewed entries).

Sub-pathway: D-alanine from L-alanine
Step 1 of 1: alanine racemase (EC 5.1.1.1). Genes: DESPIGER_1523 (A0A1K1LF83)
  L-alanine = D-alanine [RHEA:20249]

Pathway: D-alanine biosynthesis (amino-acid biosynthesis) in Desulfovibrio piger.
